UDP-N-acetyl-alpha-D-glucosamine biosynthesis in Desulfofarcimen acetoxidans DSM 771

Class: Nucleotide-sugar biosynthesis. Proteins placed by automatic annotation (unreviewed entries).

Sub-pathway: UDP-N-acetyl-alpha-D-glucosamine from N-acetyl-alpha-D-glucosamine 1-phosphate
Step 1 of 1: UDP-N-acetylglucosamine diphosphorylase (EC 2.7.7.23); glucosamine-1-phosphate N-acetyltransferase (EC 2.3.1.157). Genes: glmU (Dtox_0205, C8W302)
  N-acetyl-alpha-D-glucosamine 1-phosphate + UTP + H(+) = UDP-N-acetyl-alpha-D-glucosamine + diphosphate [RHEA:13509]
  alpha-D-glucosamine 1-phosphate + acetyl-CoA = N-acetyl-alpha-D-glucosamine 1-phosphate + CoA + H(+) [RHEA:13725]
